Organism: Pyrococcus abyssi GE5 Orsay, genome GCF_000195935.2 (Euryarchaeota); 2 of 3 orthologous groups of one pathway present.

- ThrB, Homoserine kinase (COG0083; EC 2.7.1.39): PAB_RS05530 (WP_010868156.1, 294 aa)
- ThrC, Threonine synthase (COG0498; EC 4.2.3.1): PAB_RS02875 (WP_010867662.1, 343 aa), PAB_RS03985 (WP_010867870.1, 439 aa), PAB_RS05525 (WP_010868155.1, 394 aa)
Not found in this genome: SrkA (COG2334)

Pathway or system: Threonine biosynthesis.
